Two-component system - Aeromonas mytilicola subsp. aquatica
KEGG pathway amyq02020
Organism: Aeromonas mytilicola subsp. aquatica (Prokaryotes > Bacteria > other Gammaproteobacteria > Aeromonas)
Derived from the reference map by orthology, which does not show that the pathway is active here.
Only part of this genome's gene assignments is listed here.
Class: Environmental Information Processing > Signal transduction

Interactions and regulation (reference wiring, genes placed by orthology):
- Key: -> activation, -| inhibition, => induced expression, =| repressed expression, --- binding, -+- dissociation, ..> indirect effect, -/- lost interaction, ... state change.
- Orthophosphate is linked to phoR (relation type not given)
- phoR -> phoB (phosphorylation)
- Nitrate/Nitrite is linked to narQ (relation type not given)
- narQ -> narL (phosphorylation)
- Potassium cation is linked to envZ (relation type not given)
- envZ -> ompR (phosphorylation)
- blrB -> blrA (phosphorylation)
- csrA => barA
- Trimethylamine N-oxide is linked to torS (relation type not given)
- Ubiquinone/Menaquinone/2-Demethylmenaquinone -| arcB
- glnD -> glnB
- glnB -> glnL
- glnL -> glnG (phosphorylation)
- Nitrogen is linked to glnL (relation type not given)

Genes:
- frdA (ACFWHB_15890): succinate dehydrogenase flavoprotein subunit [K00244; EC 1.3.5.1]
- frdD (ACFWHB_15905): succinate dehydrogenase subunit D [K00247]
- ccoN (ACFWHB_10515): cytochrome c oxidase cbb3-type subunit I [K00404; EC 7.1.1.9]
- ccoO (ACFWHB_10510): cytochrome c oxidase cbb3-type subunit II [K00405]
- ccoP (ACFWHB_10500): cytochrome c oxidase cbb3-type subunit III [K00406]
- cydX (ACFWHB_14090): cytochrome bd-I ubiquinol oxidase subunit X [K00424; EC 7.1.1.7]
- cydX (ACFWHB_17810): cytochrome bd-I ubiquinol oxidase subunit X [K00424; EC 7.1.1.7]
- cydB (ACFWHB_14095): cytochrome bd ubiquinol oxidase subunit II [K00426; EC 7.1.1.7]
- cydB (ACFWHB_17815): cytochrome bd ubiquinol oxidase subunit II [K00426; EC 7.1.1.7]
- glnD (ACFWHB_05330): [protein-PII] uridylyltransferase [K00990; EC 2.7.7.59]
- glsB (ACFWHB_17065): glutaminase [K01425; EC 3.5.1.2]
- ampC (ACFWHB_15530): beta-lactamase class C [K01467; EC 3.5.2.6]
- dnaA (ACFWHB_00005): chromosomal replication initiator protein [K02313]
- flgM (ACFWHB_02200): negative regulator of flagellin synthesis FlgM [K02398]
- flgM (ACFWHB_07340): negative regulator of flagellin synthesis FlgM [K02398]
- lafA (ACFWHB_02275): flagellin [K02406]
- lafA (ACFWHB_02280): flagellin [K02406]
- flaB (ACFWHB_13765): flagellin [K02406]
- flaB (ACFWHB_13770): flagellin [K02406]
- csrA (ACFWHB_18795): carbon storage regulator [K03563]
- glnB (ACFWHB_18225): nitrogen regulatory protein P-II 1 [K04751]
- hybO (ACFWHB_13055): hydrogenase small subunit [K06282; EC 1.12.99.6]
- msrP (ACFWHB_20075): methionine sulfoxide reductase catalytic subunit [K07147; EC 1.8.-.-]
- phoR (ACFWHB_05710): two-component system, OmpR family, phosphate regulon sensor histidine kinase PhoR [K07636; EC 2.7.13.3]
- envZ (ACFWHB_01160): two-component system, OmpR family, osmolarity sensor histidine kinase EnvZ [K07638; EC 2.7.13.3]
- rstB (ACFWHB_20580): two-component system, OmpR family, sensor histidine kinase RstB [K07639; EC 2.7.13.3]
- blrB (ACFWHB_21335): two-component system, OmpR family, sensor histidine kinase CreC [K07641; EC 2.7.13.3]
- torS (ACFWHB_16460): two-component system, OmpR family, sensor histidine kinase TorS [K07647; EC 2.7.13.3]
- arcB (ACFWHB_04140): two-component system, OmpR family, aerobic respiration control sensor histidine kinase ArcB [K07648; EC 2.7.13.3]
- phoB (ACFWHB_05705): two-component system, OmpR family, phosphate regulon response regulator PhoB [K07657]
- ompR (ACFWHB_01155): two-component system, OmpR family, phosphate regulon response regulator OmpR [K07659]
- blrA (ACFWHB_21330): two-component system, OmpR family, catabolic regulation response regulator CreB [K07663]
- narQ (ACFWHB_14355): two-component system, NarL family, nitrate/nitrite sensor histidine kinase NarQ [K07674; EC 2.7.13.3]
- barA (ACFWHB_03515): two-component system, NarL family, sensor histidine kinase BarA [K07678; EC 2.7.13.3]
- narL (ACFWHB_14360): two-component system, NarL family, nitrate/nitrite response regulator NarP [K07685]
- glnL (ACFWHB_00995): two-component system, NtrC family, nitrogen regulation sensor histidine kinase GlnL [K07708; EC 2.7.13.3]
- glnG (ACFWHB_00990): two-component system, NtrC family, nitrogen regulation response regulator GlnG [K07712]
- uhpT (ACFWHB_06490): MFS transporter, OPA family, hexose phosphate transport protein UhpT [K07784]
- crp (ACFWHB_04465): CRP/FNR family transcriptional regulator, cyclic AMP receptor protein [K10914]
- msrQ (ACFWHB_20070): methionine sulfoxide reductase heme-binding subunit [K17247]
- btsR (ACFWHB_13590): two-component system, LytTR family, low-concentration pyruvate response regulator [K27883]
